# Protein translocation > mitochondrion > inner mitochondrion membrane TIM translocation system > component Tim44

Organism: Coffea canephora
Source: MapMan bin assignment (PLAZA 5.0)

Genes assigned to this bin (1):
- Cc01_g18340

Identifier: 23.2.3.3
Parent bin: Protein translocation > mitochondrion > inner mitochondrion membrane TIM translocation system
